# Fatty acid degradation - Leptopilina boulardi
KEGG pathway lbd00071
Organism: Leptopilina boulardi (Eukaryotes > Animals > Insects > Hymenoptera)
The steps and any description are KEGG's general ones. This genome's genes are matched to them by orthology.
Only part of this genome's gene assignments is listed here.
Class: Metabolism > Lipid metabolism

[beta-Oxidation (module M00087, complete in this genome)]
Step 1: Palmitoyl-CoA => trans-Hexadec-2-enoyl-CoA. Palmitoyl-CoA + FAD <=> trans-Hexadec-2-enoyl-CoA + FADH2 (R01279, EC 1.3.3.6, 1.3.8.7, 1.3.8.9). Catalysed by acyl-CoA oxidase: 127287327; acyl-CoA dehydrogenase: Mcad (127282872); very long chain acyl-CoA dehydrogenase: Acadvl (127286425).
Step 2: trans-Hexadec-2-enoyl-CoA <=> (S)-3-Hydroxyhexadecanoyl-CoA. (S)-3-Hydroxyhexadecanoyl-CoA <=> trans-Hexadec-2-enoyl-CoA + H2O (R04738, EC 4.2.1.17). Catalysed by enoyl-CoA hydratase: Echs1 (127285767); enoyl-CoA hydratase / long-chain 3-hydroxyacyl-CoA dehydrogenase: Mtpalpha (127283650).
Step 3: (S)-3-Hydroxyhexadecanoyl-CoA <=> 3-Oxopalmitoyl-CoA. (S)-3-Hydroxyhexadecanoyl-CoA + NAD+ <=> 3-Oxopalmitoyl-CoA + NADH + H+ (R04737, EC 1.1.1.211). Catalysed by enoyl-CoA hydratase / long-chain 3-hydroxyacyl-CoA dehydrogenase: Mtpalpha.
Step 4: 3-Oxopalmitoyl-CoA <=> Tetradecanoyl-CoA + Acetyl-CoA. Tetradecanoyl-CoA + Acetyl-CoA <=> CoA + 3-Oxopalmitoyl-CoA (R03991, EC 2.3.1.16). Catalysed by acetyl-CoA acyltransferase 2: yip2 (127282524); acetyl-CoA acyltransferase: Mtpbeta (127276868).
Step 5: Tetradecanoyl-CoA => trans-Tetradec-2-enoyl-CoA. Tetradecanoyl-CoA + FAD <=> trans-Tetradec-2-enoyl-CoA + FADH2 (R03990, EC 1.3.3.6, 1.3.8.7, 1.3.8.9). Catalysed by acyl-CoA oxidase: 127287327; acyl-CoA dehydrogenase: Mcad; very long chain acyl-CoA dehydrogenase: Acadvl.
Step 6: trans-Tetradec-2-enoyl-CoA <=> (S)-3-Hydroxytetradecanoyl-CoA. (S)-3-Hydroxytetradecanoyl-CoA <=> trans-Tetradec-2-enoyl-CoA + H2O (R04740, EC 4.2.1.17). Catalysed by enoyl-CoA hydratase: Echs1; enoyl-CoA hydratase / long-chain 3-hydroxyacyl-CoA dehydrogenase: Mtpalpha.
Step 7: (S)-3-Hydroxytetradecanoyl-CoA <=> 3-Oxotetradecanoyl-CoA. (S)-3-Hydroxytetradecanoyl-CoA + NAD+ <=> 3-Oxotetradecanoyl-CoA + NADH (R04739, EC 1.1.1.211). Catalysed by enoyl-CoA hydratase / long-chain 3-hydroxyacyl-CoA dehydrogenase: Mtpalpha.
Step 8: 3-Oxotetradecanoyl-CoA <=> Lauroyl-CoA + Acetyl-CoA. Lauroyl-CoA + Acetyl-CoA <=> CoA + 3-Oxotetradecanoyl-CoA (R03858, EC 2.3.1.16). Catalysed by acetyl-CoA acyltransferase 2: yip2; acetyl-CoA acyltransferase: Mtpbeta.
Step 9: Lauroyl-CoA => 2-trans-Dodecenoyl-CoA. Lauroyl-CoA + FAD <=> 2-trans-Dodecenoyl-CoA + FADH2 (R03857, EC 1.3.3.6, 1.3.8.7). Catalysed by acyl-CoA oxidase: 127287327; acyl-CoA dehydrogenase: Mcad.
Step 10: 2-trans-Dodecenoyl-CoA <=> (S)-3-Hydroxydodecanoyl-CoA. (S)-3-Hydroxydodecanoyl-CoA <=> 2-trans-Dodecenoyl-CoA + H2O (R04170, EC 4.2.1.17). Catalysed by enoyl-CoA hydratase: Echs1; enoyl-CoA hydratase / long-chain 3-hydroxyacyl-CoA dehydrogenase: Mtpalpha.
Step 11: (S)-3-Hydroxydodecanoyl-CoA <=> 3-Oxododecanoyl-CoA. (S)-3-Hydroxydodecanoyl-CoA + NAD+ <=> 3-Oxododecanoyl-CoA + NADH + H+ (R04741, EC 1.1.1.211). Catalysed by enoyl-CoA hydratase / long-chain 3-hydroxyacyl-CoA dehydrogenase: Mtpalpha.
Step 12: 3-Oxododecanoyl-CoA <=> Decanoyl-CoA + Acetyl-CoA. Decanoyl-CoA + Acetyl-CoA <=> CoA + 3-Oxododecanoyl-CoA (R04742, EC 2.3.1.16). Catalysed by acetyl-CoA acyltransferase 2: yip2; acetyl-CoA acyltransferase: Mtpbeta.
Step 13: Decanoyl-CoA => trans-Dec-2-enoyl-CoA. Decanoyl-CoA + FAD <=> trans-Dec-2-enoyl-CoA + FADH2 (R04754, EC 1.3.3.6, 1.3.8.7). Catalysed by acyl-CoA oxidase: 127287327; acyl-CoA dehydrogenase: Mcad.
Step 14: trans-Dec-2-enoyl-CoA <=> (S)-Hydroxydecanoyl-CoA. (S)-Hydroxydecanoyl-CoA <=> trans-Dec-2-enoyl-CoA + H2O (R04744, EC 4.2.1.17). Catalysed by enoyl-CoA hydratase: Echs1; enoyl-CoA hydratase / long-chain 3-hydroxyacyl-CoA dehydrogenase: Mtpalpha.
Step 15: (S)-Hydroxydecanoyl-CoA <=> 3-Oxodecanoyl-CoA. (S)-Hydroxydecanoyl-CoA + NAD+ <=> 3-Oxodecanoyl-CoA + NADH + H+ (R04743, EC 1.1.1.211). Catalysed by enoyl-CoA hydratase / long-chain 3-hydroxyacyl-CoA dehydrogenase: Mtpalpha.
Step 16: 3-Oxodecanoyl-CoA <=> Octanoyl-CoA + Acetyl-CoA. Octanoyl-CoA + Acetyl-CoA <=> CoA + 3-Oxodecanoyl-CoA (R03778, EC 2.3.1.16). Catalysed by acetyl-CoA acyltransferase 2: yip2; acetyl-CoA acyltransferase: Mtpbeta.
Step 17: Octanoyl-CoA => trans-Oct-2-enoyl-CoA. Octanoyl-CoA + FAD <=> trans-Oct-2-enoyl-CoA + FADH2 (R03777, EC 1.3.3.6, 1.3.8.7). Catalysed by acyl-CoA oxidase: 127287327; acyl-CoA dehydrogenase: Mcad.
Step 18: trans-Oct-2-enoyl-CoA <=> (S)-3-Hydroxyoctanoyl-CoA. (S)-3-Hydroxyoctanoyl-CoA <=> trans-Oct-2-enoyl-CoA + H2O (R04746, EC 4.2.1.17). Catalysed by enoyl-CoA hydratase: Echs1; enoyl-CoA hydratase / long-chain 3-hydroxyacyl-CoA dehydrogenase: Mtpalpha.
Step 19: (S)-3-Hydroxyoctanoyl-CoA <=> 3-Oxooctanoyl-CoA. (S)-3-Hydroxyoctanoyl-CoA + NAD+ <=> 3-Oxooctanoyl-CoA + NADH + H+ (R04745, EC 1.1.1.211). Catalysed by enoyl-CoA hydratase / long-chain 3-hydroxyacyl-CoA dehydrogenase: Mtpalpha.
Step 20: 3-Oxooctanoyl-CoA <=> Hexanoyl-CoA + Acetyl-CoA. Hexanoyl-CoA + Acetyl-CoA <=> CoA + 3-Oxooctanoyl-CoA (R04747, EC 2.3.1.16). Catalysed by acetyl-CoA acyltransferase 2: yip2; acetyl-CoA acyltransferase: Mtpbeta.
Step 21: Hexanoyl-CoA => trans-Hex-2-enoyl-CoA. Hexanoyl-CoA + FAD <=> trans-Hex-2-enoyl-CoA + FADH2 (R04751, EC 1.3.3.6, 1.3.8.1, 1.3.8.5, 1.3.8.7). Catalysed by acyl-CoA oxidase: 127287327; butyryl-CoA dehydrogenase: Arc42 (127284767); acyl-CoA dehydrogenase: Mcad; short-chain 2-methylacyl-CoA dehydrogenase: 127282391.
Step 22: trans-Hex-2-enoyl-CoA <=> (S)-Hydroxyhexanoyl-CoA. (S)-Hydroxyhexanoyl-CoA <=> trans-Hex-2-enoyl-CoA + H2O (R04749, EC 4.2.1.17). Catalysed by enoyl-CoA hydratase: Echs1; enoyl-CoA hydratase / long-chain 3-hydroxyacyl-CoA dehydrogenase: Mtpalpha.
Step 23: (S)-Hydroxyhexanoyl-CoA <=> 3-Oxohexanoyl-CoA. (S)-Hydroxyhexanoyl-CoA + NAD+ <=> 3-Oxohexanoyl-CoA + NADH + H+ (R04748, EC 1.1.1.211). Catalysed by enoyl-CoA hydratase / long-chain 3-hydroxyacyl-CoA dehydrogenase: Mtpalpha.
Step 24: 3-Oxohexanoyl-CoA <=> Butanoyl-CoA + Acetyl-CoA. Acetyl-CoA + Butanoyl-CoA <=> CoA + 3-Oxohexanoyl-CoA (R01177, EC 2.3.1.16, 2.3.1.9). Catalysed by acetyl-CoA C-acetyltransferase: Acat2 (127279049), Acat1 (127289357); acetyl-CoA acyltransferase 2: yip2; acetyl-CoA acyltransferase: Mtpbeta.
Step 25: Butanoyl-CoA => Crotonoyl-CoA. Butanoyl-CoA + FAD <=> FADH2 + Crotonoyl-CoA (R01175, EC 1.3.3.6, 1.3.8.1, 1.3.8.7). Catalysed by acyl-CoA oxidase: 127287327; butyryl-CoA dehydrogenase: Arc42; acyl-CoA dehydrogenase: Mcad; short-chain 2-methylacyl-CoA dehydrogenase: 127282391.
Step 26: Crotonoyl-CoA <=> (S)-3-Hydroxybutanoyl-CoA. (S)-3-Hydroxybutanoyl-CoA <=> Crotonoyl-CoA + H2O (R03026, EC 4.2.1.17). Catalysed by enoyl-CoA hydratase: Echs1; enoyl-CoA hydratase / long-chain 3-hydroxyacyl-CoA dehydrogenase: Mtpalpha.
Step 27: (S)-3-Hydroxybutanoyl-CoA <=> Acetoacetyl-CoA. Reaction R01975.
Step 28: Acetoacetyl-CoA <=> Acetyl-CoA. 2 Acetyl-CoA <=> CoA + Acetoacetyl-CoA (R00238, EC 2.3.1.16, 2.3.1.9). Catalysed by acetyl-CoA C-acetyltransferase: Acat2, Acat1; acetyl-CoA acyltransferase 2: yip2; acetyl-CoA acyltransferase: Mtpbeta.

[Further reactions]
- Hexadecanoic acid <=> Palmitoyl-CoA. ATP + Hexadecanoic acid + CoA <=> AMP + Palmitoyl-CoA + Diphosphate (R01280, EC 6.2.1.3). Catalysed by long-chain-fatty-acid---CoA ligase: bgm (127290540).
- L-Palmitoylcarnitine => Palmitoyl-CoA. Palmitoyl-CoA + L-Carnitine <=> CoA + L-Palmitoylcarnitine (R01923, EC 2.3.1.21). Catalysed by carnitine O-palmitoyltransferase 1, liver isoform: whd (127281952); carnitine O-palmitoyltransferase 2: CPT2 (127283464).
- Glutaryl-CoA => Crotonoyl-CoA. Glutaryl-CoA + FAD <=> FADH2 + Crotonoyl-CoA + CO2 (R02487, EC 1.3.8.6). Catalysed by glutaryl-CoA dehydrogenase: 127283487.
- cis,cis-3,6-Dodecadienoyl-CoA <=> trans,cis-Lauro-2,6-dienoyl-CoA (R04756, EC 5.3.3.8). Catalysed by Delta3-Delta2-enoyl-CoA isomerase: 127284782; Delta3-Delta2-enoyl-CoA isomerase: 127284238.
- Primary alcohol <=> Aldehyde. Primary alcohol + NAD+ <=> Aldehyde + NADH + H+ (R00623, EC 1.1.1.1). Catalysed by S-(hydroxymethyl)glutathione dehydrogenase / alcohol dehydrogenase: Fdh (127280729).
- Aldehyde <=> Fatty acid. Aldehyde + NAD+ + H2O <=> Fatty acid + NADH + H+ (R00631, EC 1.2.1.3). Catalysed by aldehyde dehydrogenase (NAD+): Aldh (127285881), 127287725, 127287726; aldehyde dehydrogenase family 7 member A1: Aldh7A1 (127286029).

[Modules complete in this genome]
- beta-Oxidation, acyl-CoA synthesis (M00086)
- beta-Oxidation (M00087)
